Organism: Magnetospirillum gryphiswaldense MSR-1. Proteins placed by automatic annotation (unreviewed entries).

Member: preQ1 synthase (EC 1.7.1.13). Genes: queF (MGMSRv2__1846, V6F437)
  7-aminomethyl-7-carbaguanine + 2 NADP(+) = 7-cyano-7-carbaguanine + 2 NADPH + 3 H(+) [RHEA:13409]
Member: tRNA-guanosine(34) preQ1 transglycosylase (EC 2.4.2.29). Genes: tgt (MGMSRv2__2967, V6F460)
  7-aminomethyl-7-carbaguanine + guanosine(34) in tRNA = 7-aminomethyl-7-carbaguanosine(34) in tRNA + guanine [RHEA:24104]
Member: S-adenosylmethionine:tRNA ribosyltransferase-isomerase (EC 2.4.99.17). Genes: queA (MGMSRv2__2966, V6F777)
  7-aminomethyl-7-carbaguanosine(34) in tRNA + S-adenosyl-L-methionine = epoxyqueuosine(34) in tRNA + adenine + L-methionine + 2 H(+) [RHEA:32155]
Member: epoxyqueuosine reductase (EC 1.17.99.6). Genes: queG (MGMSRv2__1845, V6F0M3)
  epoxyqueuosine(34) in tRNA + AH2 = queuosine(34) in tRNA + A + H2O [RHEA:32159]

Pathway: tRNA-queuosine biosynthesis (trna modification) in Magnetospirillum gryphiswaldense MSR-1.
